Peaxi162Scf00299g00543 targets (part 1 of 2)
Petunia axillaris, PlantRegMap

Method: promoter scan with the factor's binding motif, no further support

Genes with the motif in their promoter (1866):
Peaxi162Scf00000g00013, Peaxi162Scf00000g00252, Peaxi162Scf00000g00284, Peaxi162Scf00000g02711, Peaxi162Scf00000g04013, Peaxi162Scf00000g05838, Peaxi162Scf00000g08420, Peaxi162Scf00001g00057, Peaxi162Scf00001g00141, Peaxi162Scf00001g00521, Peaxi162Scf00001g00599, Peaxi162Scf00001g01810, Peaxi162Scf00001g01812, Peaxi162Scf00001g03430, Peaxi162Scf00001g04022, Peaxi162Scf00001g04517, Peaxi162Scf00001g04617, Peaxi162Scf00001g04810, Peaxi162Scf00001g34002, Peaxi162Scf00002g00092, Peaxi162Scf00002g00111, Peaxi162Scf00002g00419, Peaxi162Scf00002g00514, Peaxi162Scf00002g01511, Peaxi162Scf00002g02411,
Peaxi162Scf00002g03611, Peaxi162Scf00002g03614, Peaxi162Scf00003g00077, Peaxi162Scf00003g00239, Peaxi162Scf00003g00428, Peaxi162Scf00003g00717, Peaxi162Scf00003g01526, Peaxi162Scf00003g01911, Peaxi162Scf00003g01938, Peaxi162Scf00003g02335, Peaxi162Scf00003g02437, Peaxi162Scf00003g02633, Peaxi162Scf00003g02635, Peaxi162Scf00003g02730, Peaxi162Scf00003g03342, Peaxi162Scf00003g04338, Peaxi162Scf00003g04830, Peaxi162Scf00003g04840, Peaxi162Scf00003g04929, Peaxi162Scf00004g00093, Peaxi162Scf00004g00127, Peaxi162Scf00004g01519, Peaxi162Scf00004g01815, Peaxi162Scf00004g02221, Peaxi162Scf00004g02328,
Peaxi162Scf00004g02528, Peaxi162Scf00004g04119, Peaxi162Scf00006g00207, Peaxi162Scf00006g00229, Peaxi162Scf00006g00333, Peaxi162Scf00006g00349, Peaxi162Scf00006g00529, Peaxi162Scf00006g01510, Peaxi162Scf00006g02510, Peaxi162Scf00006g03619, Peaxi162Scf00007g00011, Peaxi162Scf00007g00012, Peaxi162Scf00007g00126, Peaxi162Scf00007g00157, Peaxi162Scf00007g00418, Peaxi162Scf00007g00833, Peaxi162Scf00007g01332, Peaxi162Scf00007g01340, Peaxi162Scf00007g01730, Peaxi162Scf00008g00143, Peaxi162Scf00008g00213, Peaxi162Scf00008g00818, Peaxi162Scf00008g01621, Peaxi162Scf00008g02313, Peaxi162Scf00008g03714,
Peaxi162Scf00008g04614, Peaxi162Scf00009g00021, Peaxi162Scf00009g00082, Peaxi162Scf00009g00113, Peaxi162Scf00009g00219, Peaxi162Scf00009g00321, Peaxi162Scf00009g00347, Peaxi162Scf00009g01919, Peaxi162Scf00009g02316, Peaxi162Scf00010g00056, Peaxi162Scf00010g00079, Peaxi162Scf00010g00373, Peaxi162Scf00010g02712, Peaxi162Scf00011g00029, Peaxi162Scf00011g00209, Peaxi162Scf00011g00243, Peaxi162Scf00011g00321, Peaxi162Scf00011g00357, Peaxi162Scf00011g00358, Peaxi162Scf00011g00531, Peaxi162Scf00011g00940, Peaxi162Scf00011g01013, Peaxi162Scf00011g01126, Peaxi162Scf00011g01219, Peaxi162Scf00011g01528,
Peaxi162Scf00011g01844, Peaxi162Scf00011g01846, Peaxi162Scf00011g03111, Peaxi162Scf00013g00140, Peaxi162Scf00013g00321, Peaxi162Scf00013g00630, Peaxi162Scf00013g01413, Peaxi162Scf00013g02924, Peaxi162Scf00013g03019, Peaxi162Scf00014g00021, Peaxi162Scf00014g00113, Peaxi162Scf00014g01914, Peaxi162Scf00015g00039, Peaxi162Scf00015g00145, Peaxi162Scf00015g00245, Peaxi162Scf00015g00251, Peaxi162Scf00015g00268, Peaxi162Scf00015g00273, Peaxi162Scf00015g00942, Peaxi162Scf00015g01033, Peaxi162Scf00015g01036, Peaxi162Scf00015g01616, Peaxi162Scf00015g02223, Peaxi162Scf00015g10039, Peaxi162Scf00016g00045,
Peaxi162Scf00016g00068, Peaxi162Scf00016g00114, Peaxi162Scf00016g00150, Peaxi162Scf00016g00168, Peaxi162Scf00016g00232, Peaxi162Scf00016g00345, Peaxi162Scf00016g00735, Peaxi162Scf00016g00831, Peaxi162Scf00016g00840, Peaxi162Scf00016g01036, Peaxi162Scf00016g01120, Peaxi162Scf00016g01128, Peaxi162Scf00016g01219, Peaxi162Scf00016g01337, Peaxi162Scf00016g01628, Peaxi162Scf00016g01636, Peaxi162Scf00016g01819, Peaxi162Scf00016g02313, Peaxi162Scf00016g02622, Peaxi162Scf00016g03121, Peaxi162Scf00016g03349, Peaxi162Scf00016g03456, Peaxi162Scf00016t00071, Peaxi162Scf00017g00186, Peaxi162Scf00017g00256,
Peaxi162Scf00017g00321, Peaxi162Scf00017g01518, Peaxi162Scf00017g02121, Peaxi162Scf00017g02338, Peaxi162Scf00017g02640, Peaxi162Scf00017g02830, Peaxi162Scf00017g02910, Peaxi162Scf00017g03133, Peaxi162Scf00017g03135, Peaxi162Scf00019g00033, Peaxi162Scf00019g00174, Peaxi162Scf00019g00211, Peaxi162Scf00020g00139, Peaxi162Scf00020g00201, Peaxi162Scf00020g00248, Peaxi162Scf00020g00424, Peaxi162Scf00020g01022, Peaxi162Scf00020g01031, Peaxi162Scf00020g01228, Peaxi162Scf00020g02022, Peaxi162Scf00020g02126, Peaxi162Scf00020t00071, Peaxi162Scf00021g00086, Peaxi162Scf00021g00117, Peaxi162Scf00022g00005,
Peaxi162Scf00022g00047, Peaxi162Scf00022g00096, Peaxi162Scf00022g00144, Peaxi162Scf00022g00145, Peaxi162Scf00023g00136, Peaxi162Scf00023g00251, Peaxi162Scf00023g00718, Peaxi162Scf00023g00824, Peaxi162Scf00023g01023, Peaxi162Scf00023g01123, Peaxi162Scf00023g02220, Peaxi162Scf00023g02225, Peaxi162Scf00024g00072, Peaxi162Scf00024g00157, Peaxi162Scf00024g01424, Peaxi162Scf00024g02317, Peaxi162Scf00024g02318, Peaxi162Scf00025g00018, Peaxi162Scf00025g00213, Peaxi162Scf00025g00214, Peaxi162Scf00025g00215, Peaxi162Scf00025g00263, Peaxi162Scf00025g01315, Peaxi162Scf00025g02114, Peaxi162Scf00025g02115,
Peaxi162Scf00025g02117, Peaxi162Scf00025g02119, Peaxi162Scf00025g02322, Peaxi162Scf00025g02620, Peaxi162Scf00025g03312, Peaxi162Scf00026g00014, Peaxi162Scf00026g00288, Peaxi162Scf00026g02218, Peaxi162Scf00027g00021, Peaxi162Scf00027g00225, Peaxi162Scf00027g02616, Peaxi162Scf00029g02912, Peaxi162Scf00030g00045, Peaxi162Scf00030g00052, Peaxi162Scf00031g00092, Peaxi162Scf00031g00261, Peaxi162Scf00031g01525, Peaxi162Scf00033g01321, Peaxi162Scf00034g02114, Peaxi162Scf00035g00092, Peaxi162Scf00035g00201, Peaxi162Scf00035g02213, Peaxi162Scf00035g02214, Peaxi162Scf00035g02310, Peaxi162Scf00035g02522,
Peaxi162Scf00036g00222, Peaxi162Scf00036g00318, Peaxi162Scf00036g01918, Peaxi162Scf00036g02018, Peaxi162Scf00037g00018, Peaxi162Scf00037g00424, Peaxi162Scf00037g01115, Peaxi162Scf00037g01515, Peaxi162Scf00038g00176, Peaxi162Scf00038g00217, Peaxi162Scf00038g00615, Peaxi162Scf00038g01142, Peaxi162Scf00038g01416, Peaxi162Scf00038g01451, Peaxi162Scf00038g01522, Peaxi162Scf00038g01953, Peaxi162Scf00038g02414, Peaxi162Scf00038g02531, Peaxi162Scf00038g02533, Peaxi162Scf00039g00045, Peaxi162Scf00039g00117, Peaxi162Scf00039g00614, Peaxi162Scf00039g00620, Peaxi162Scf00040g00031, Peaxi162Scf00041g00091,
Peaxi162Scf00041g00103, Peaxi162Scf00041g00212, Peaxi162Scf00041g00229, Peaxi162Scf00041g00431, Peaxi162Scf00041g00612, Peaxi162Scf00041g01015, Peaxi162Scf00041g01211, Peaxi162Scf00041g01316, Peaxi162Scf00041g01424, Peaxi162Scf00041g10112, Peaxi162Scf00042g00273, Peaxi162Scf00043g00177, Peaxi162Scf00043g00613, Peaxi162Scf00043g02713, Peaxi162Scf00045g00093, Peaxi162Scf00045g00131, Peaxi162Scf00045g00132, Peaxi162Scf00045g00141, Peaxi162Scf00045g00192, Peaxi162Scf00045g00423, Peaxi162Scf00045g00451, Peaxi162Scf00045g00539, Peaxi162Scf00045g01323, Peaxi162Scf00045g01455, Peaxi162Scf00045g01943,
Peaxi162Scf00045g02523, Peaxi162Scf00045g02530, Peaxi162Scf00047g00134, Peaxi162Scf00047g00221, Peaxi162Scf00047g00228, Peaxi162Scf00047g00229, Peaxi162Scf00047g00336, Peaxi162Scf00047g00522, Peaxi162Scf00047g00524, Peaxi162Scf00047g01621, Peaxi162Scf00047g02035, Peaxi162Scf00047g02135, Peaxi162Scf00047g02430, Peaxi162Scf00047g02458, Peaxi162Scf00048g00042, Peaxi162Scf00048g00195, Peaxi162Scf00048g00816, Peaxi162Scf00048g01418, Peaxi162Scf00049g01318, Peaxi162Scf00049g02512, Peaxi162Scf00050g00068, Peaxi162Scf00050g00214, Peaxi162Scf00051g00088, Peaxi162Scf00051g00089, Peaxi162Scf00051g00193,
Peaxi162Scf00051g00213, Peaxi162Scf00051g00732, Peaxi162Scf00051g01114, Peaxi162Scf00051g01815, Peaxi162Scf00052g00162, Peaxi162Scf00052g00336, Peaxi162Scf00052g01817, Peaxi162Scf00052g02118, Peaxi162Scf00053g00105, Peaxi162Scf00053g00253, Peaxi162Scf00053g00316, Peaxi162Scf00055g00149, Peaxi162Scf00055g02414, Peaxi162Scf00056g00119, Peaxi162Scf00057g00623, Peaxi162Scf00057g02218, Peaxi162Scf00057g02318, Peaxi162Scf00058g00179, Peaxi162Scf00058g00202, Peaxi162Scf00058g00281, Peaxi162Scf00058g00514, Peaxi162Scf00058g02912, Peaxi162Scf00060g00003, Peaxi162Scf00060g00176, Peaxi162Scf00060g01112,
Peaxi162Scf00062g00002, Peaxi162Scf00062g00133, Peaxi162Scf00062g00714, Peaxi162Scf00062g00930, Peaxi162Scf00063g00410, Peaxi162Scf00064g00007, Peaxi162Scf00064g00024, Peaxi162Scf00064g00199, Peaxi162Scf00064g00331, Peaxi162Scf00064g00532, Peaxi162Scf00064g00828, Peaxi162Scf00064g01131, Peaxi162Scf00064g01212, Peaxi162Scf00064g01327, Peaxi162Scf00064g01413, Peaxi162Scf00064g01525, Peaxi162Scf00064g01530, Peaxi162Scf00065g00016, Peaxi162Scf00065g00021, Peaxi162Scf00065g00036, Peaxi162Scf00065g00323, Peaxi162Scf00065g01123, Peaxi162Scf00065g01522, Peaxi162Scf00066g00072, Peaxi162Scf00066g00132,
Peaxi162Scf00066g00530, Peaxi162Scf00066g01516, Peaxi162Scf00067g00027, Peaxi162Scf00067g00244, Peaxi162Scf00067g01814, Peaxi162Scf00068g00134, Peaxi162Scf00068g00256, Peaxi162Scf00068g02310, Peaxi162Scf00069g00202, Peaxi162Scf00069g00318, Peaxi162Scf00069g00612, Peaxi162Scf00069g01330, Peaxi162Scf00069g01935, Peaxi162Scf00069g02011, Peaxi162Scf00069g02012, Peaxi162Scf00069g02235, Peaxi162Scf00070g00071, Peaxi162Scf00071g00026, Peaxi162Scf00071g00129, Peaxi162Scf00071g00134, Peaxi162Scf00071g00537, Peaxi162Scf00071g00650, Peaxi162Scf00071g00710, Peaxi162Scf00071g00831, Peaxi162Scf00071g01135,
Peaxi162Scf00071g01142, Peaxi162Scf00071g01212, Peaxi162Scf00072g00021, Peaxi162Scf00072g00222, Peaxi162Scf00073g00110, Peaxi162Scf00073g00133, Peaxi162Scf00073g00720, Peaxi162Scf00073g00918, Peaxi162Scf00073g01825, Peaxi162Scf00073g01829, Peaxi162Scf00073g01924, Peaxi162Scf00073g02027, Peaxi162Scf00073g02119, Peaxi162Scf00073g10235, Peaxi162Scf00074g00005, Peaxi162Scf00074g00092, Peaxi162Scf00074g00113, Peaxi162Scf00074g00424, Peaxi162Scf00074g00543, Peaxi162Scf00074g00626, Peaxi162Scf00074g00928, Peaxi162Scf00074g01724, Peaxi162Scf00074g01737, Peaxi162Scf00074g01825, Peaxi162Scf00074g02011,
Peaxi162Scf00074g02025, Peaxi162Scf00075g01331, Peaxi162Scf00075g01527, Peaxi162Scf00075g01626, Peaxi162Scf00076g00023, Peaxi162Scf00077g00061, Peaxi162Scf00077g01710, Peaxi162Scf00078g00112, Peaxi162Scf00078g00211, Peaxi162Scf00078g00352, Peaxi162Scf00078g00422, Peaxi162Scf00078g00626, Peaxi162Scf00078g01223, Peaxi162Scf00078g01336, Peaxi162Scf00079g00055, Peaxi162Scf00079g00089, Peaxi162Scf00079g00194, Peaxi162Scf00079g00716, Peaxi162Scf00079g01513, Peaxi162Scf00080g00811, Peaxi162Scf00081g00214, Peaxi162Scf00081g00618, Peaxi162Scf00081g02735, Peaxi162Scf00082g00098, Peaxi162Scf00082g01114,
Peaxi162Scf00083g00052, Peaxi162Scf00083g00082, Peaxi162Scf00083g00163, Peaxi162Scf00083t00171, Peaxi162Scf00084g00024, Peaxi162Scf00084g00117, Peaxi162Scf00084g00168, Peaxi162Scf00084g00718, Peaxi162Scf00085g01214, Peaxi162Scf00086g00199, Peaxi162Scf00087g00021, Peaxi162Scf00087g00043, Peaxi162Scf00087g00221, Peaxi162Scf00088g00052, Peaxi162Scf00088g00063, Peaxi162Scf00088g00085, Peaxi162Scf00088g01011, Peaxi162Scf00088g01622, Peaxi162Scf00089g00130, Peaxi162Scf00089g00930, Peaxi162Scf00089g01333, Peaxi162Scf00089g01344, Peaxi162Scf00090g00082, Peaxi162Scf00090g00311, Peaxi162Scf00090g00818,
Peaxi162Scf00090g00913, Peaxi162Scf00091g00076, Peaxi162Scf00091g00169, Peaxi162Scf00091g01713, Peaxi162Scf00092g00082, Peaxi162Scf00092g00131, Peaxi162Scf00092g00515, Peaxi162Scf00092g00614, Peaxi162Scf00092g00718, Peaxi162Scf00092g01013, Peaxi162Scf00093g00015, Peaxi162Scf00093g00047, Peaxi162Scf00093g00111, Peaxi162Scf00094g00141, Peaxi162Scf00094g01012, Peaxi162Scf00095g00120, Peaxi162Scf00095g00133, Peaxi162Scf00095g00168, Peaxi162Scf00095g00912, Peaxi162Scf00096g00412, Peaxi162Scf00096g00714, Peaxi162Scf00096g00821, Peaxi162Scf00096g01114, Peaxi162Scf00096g01526, Peaxi162Scf00096g01721,
Peaxi162Scf00097g00062, Peaxi162Scf00097g01013, Peaxi162Scf00097g01217, Peaxi162Scf00098g00068, Peaxi162Scf00098g00148, Peaxi162Scf00098g01535, Peaxi162Scf00100g01524, Peaxi162Scf00101g00079, Peaxi162Scf00102g00116, Peaxi162Scf00102g00214, Peaxi162Scf00102g01136, Peaxi162Scf00102g01337, Peaxi162Scf00102g01437, Peaxi162Scf00102g01717, Peaxi162Scf00103g00041, Peaxi162Scf00103g00811, Peaxi162Scf00103g01013, Peaxi162Scf00103g01214, Peaxi162Scf00104g00810, Peaxi162Scf00105g01442, Peaxi162Scf00106g00042, Peaxi162Scf00106g01916, Peaxi162Scf00106g02220, Peaxi162Scf00107g01114, Peaxi162Scf00107g01612,
Peaxi162Scf00107g02024, Peaxi162Scf00108g00166, Peaxi162Scf00108g00420, Peaxi162Scf00108g01311, Peaxi162Scf00108t00161, Peaxi162Scf00109t00011, Peaxi162Scf00110g00197, Peaxi162Scf00111g00528, Peaxi162Scf00111g00533, Peaxi162Scf00111g00716, Peaxi162Scf00111g01114, Peaxi162Scf00111g01334, Peaxi162Scf00111g01452, Peaxi162Scf00111g01466, Peaxi162Scf00112g00187, Peaxi162Scf00112g00188, Peaxi162Scf00112g01717, Peaxi162Scf00113g00317, Peaxi162Scf00115g00122, Peaxi162Scf00116g00017, Peaxi162Scf00116g00214, Peaxi162Scf00117g00113, Peaxi162Scf00117g00118, Peaxi162Scf00117g00315, Peaxi162Scf00117g01128,
Peaxi162Scf00118g01811, Peaxi162Scf00119g00083, Peaxi162Scf00119g00159, Peaxi162Scf00119g00313, Peaxi162Scf00119g00710, Peaxi162Scf00119g01510, Peaxi162Scf00120g00212, Peaxi162Scf00120g00215, Peaxi162Scf00120g00519, Peaxi162Scf00120g00813, Peaxi162Scf00120g01529, Peaxi162Scf00121g02441, Peaxi162Scf00121t00141, Peaxi162Scf00122g00410, Peaxi162Scf00122g02013, Peaxi162Scf00123g00069, Peaxi162Scf00123g00176, Peaxi162Scf00123g01721, Peaxi162Scf00124g01719, Peaxi162Scf00125g00137, Peaxi162Scf00125g00210, Peaxi162Scf00125g00414, Peaxi162Scf00126g00107, Peaxi162Scf00126t00041, Peaxi162Scf00127g00222,
Peaxi162Scf00127g00223, Peaxi162Scf00127g00227, Peaxi162Scf00128g00005, Peaxi162Scf00128g00034, Peaxi162Scf00128g00052, Peaxi162Scf00128g00087, Peaxi162Scf00128g00445, Peaxi162Scf00128g00553, Peaxi162Scf00128g00625, Peaxi162Scf00128g00723, Peaxi162Scf00128g00937, Peaxi162Scf00128g01043, Peaxi162Scf00128g01541, Peaxi162Scf00128g01543, Peaxi162Scf00128g01613, Peaxi162Scf00128g01713, Peaxi162Scf00128g01744, Peaxi162Scf00128g01759, Peaxi162Scf00128g01763, Peaxi162Scf00128g01764, Peaxi162Scf00129g00014, Peaxi162Scf00129g00042, Peaxi162Scf00129g00533, Peaxi162Scf00129g00946, Peaxi162Scf00129g01327,
Peaxi162Scf00130g00326, Peaxi162Scf00130g00824, Peaxi162Scf00130g00834, Peaxi162Scf00130g00920, Peaxi162Scf00131g00415, Peaxi162Scf00131g01712, Peaxi162Scf00132g00006, Peaxi162Scf00132g00018, Peaxi162Scf00132g01313, Peaxi162Scf00132g01411, Peaxi162Scf00134g00010, Peaxi162Scf00134g00138, Peaxi162Scf00134g00151, Peaxi162Scf00135g00076, Peaxi162Scf00136g00006, Peaxi162Scf00136g01912, Peaxi162Scf00136g01915, Peaxi162Scf00137g00105, Peaxi162Scf00137g00124, Peaxi162Scf00138g00041, Peaxi162Scf00138g00061, Peaxi162Scf00139g00112, Peaxi162Scf00139g00616, Peaxi162Scf00140g00812, Peaxi162Scf00141g00095,
Peaxi162Scf00141g00118, Peaxi162Scf00141g00331, Peaxi162Scf00141g00812, Peaxi162Scf00141g01428, Peaxi162Scf00145g00078, Peaxi162Scf00145g00168, Peaxi162Scf00145g00187, Peaxi162Scf00145g01214, Peaxi162Scf00145g01313, Peaxi162Scf00145g01719, Peaxi162Scf00145g02113, Peaxi162Scf00146g00411, Peaxi162Scf00146g00719, Peaxi162Scf00147g00185, Peaxi162Scf00149g00128, Peaxi162Scf00149g01015, Peaxi162Scf00150g00001, Peaxi162Scf00150g00916, Peaxi162Scf00152g00009, Peaxi162Scf00152g00013, Peaxi162Scf00152g00131, Peaxi162Scf00152g00164, Peaxi162Scf00152g00643, Peaxi162Scf00152g00646, Peaxi162Scf00152g01333,
Peaxi162Scf00152g01336, Peaxi162Scf00152g01432, Peaxi162Scf00153g00815, Peaxi162Scf00154g00926, Peaxi162Scf00154g01149, Peaxi162Scf00155g00022, Peaxi162Scf00155g01015, Peaxi162Scf00156g00012, Peaxi162Scf00156g00023, Peaxi162Scf00156g01211, Peaxi162Scf00158g00071, Peaxi162Scf00158g00077, Peaxi162Scf00159g00078, Peaxi162Scf00159g01029, Peaxi162Scf00160g00125, Peaxi162Scf00160g00146, Peaxi162Scf00160g00840, Peaxi162Scf00160g01038, Peaxi162Scf00160g01526, Peaxi162Scf00160g01530, Peaxi162Scf00160g01620, Peaxi162Scf00160g01643, Peaxi162Scf00160g01740, Peaxi162Scf00161g00121, Peaxi162Scf00161g00914,
Peaxi162Scf00164g00008, Peaxi162Scf00164g00075, Peaxi162Scf00164g00117, Peaxi162Scf00164g00216, Peaxi162Scf00164g00412, Peaxi162Scf00164g00613, Peaxi162Scf00164g01517, Peaxi162Scf00164g01525, Peaxi162Scf00164g01526, Peaxi162Scf00165g00128, Peaxi162Scf00165g00710, Peaxi162Scf00165g01210, Peaxi162Scf00165g01320, Peaxi162Scf00165g01518, Peaxi162Scf00166g00132, Peaxi162Scf00166g00344, Peaxi162Scf00166g00526, Peaxi162Scf00166g01027, Peaxi162Scf00166g01032, Peaxi162Scf00166g01046, Peaxi162Scf00167g00084, Peaxi162Scf00167g00134, Peaxi162Scf00167g00216, Peaxi162Scf00167g00512, Peaxi162Scf00167t00001,
Peaxi162Scf00168g01522, Peaxi162Scf00169g00062, Peaxi162Scf00169g00092, Peaxi162Scf00170g00022, Peaxi162Scf00170g00120, Peaxi162Scf00170g00215, Peaxi162Scf00170g00624, Peaxi162Scf00171g00011, Peaxi162Scf00171g00094, Peaxi162Scf00171g00113, Peaxi162Scf00171g00621, Peaxi162Scf00171g00931, Peaxi162Scf00171g10029, Peaxi162Scf00173g00019, Peaxi162Scf00173g00023, Peaxi162Scf00174g00056, Peaxi162Scf00174g00062, Peaxi162Scf00174g00065, Peaxi162Scf00174g00140, Peaxi162Scf00174g00143, Peaxi162Scf00174g00148, Peaxi162Scf00175g00420, Peaxi162Scf00175g01123, Peaxi162Scf00176g00082, Peaxi162Scf00176g00113,
Peaxi162Scf00176g00132, Peaxi162Scf00176g01639, Peaxi162Scf00177g00124, Peaxi162Scf00178g00072, Peaxi162Scf00178g00132, Peaxi162Scf00178g00614, Peaxi162Scf00179g00626, Peaxi162Scf00179g01114, Peaxi162Scf00179g10126, Peaxi162Scf00180g00216, Peaxi162Scf00181g00073, Peaxi162Scf00182g00057, Peaxi162Scf00182g00213, Peaxi162Scf00184g00418, Peaxi162Scf00186g01717, Peaxi162Scf00187g00617, Peaxi162Scf00187t00131, Peaxi162Scf00188g00418, Peaxi162Scf00188g00428, Peaxi162Scf00188g00617, Peaxi162Scf00188g00713, Peaxi162Scf00188g00916, Peaxi162Scf00189g00121, Peaxi162Scf00189g00919, Peaxi162Scf00190g00611,
Peaxi162Scf00191g00077, Peaxi162Scf00191g00112, Peaxi162Scf00191g01212, Peaxi162Scf00192g00012, Peaxi162Scf00192g00018, Peaxi162Scf00192g00046, Peaxi162Scf00192g00414, Peaxi162Scf00192g00715, Peaxi162Scf00193g00134, Peaxi162Scf00193g00511, Peaxi162Scf00194g00002, Peaxi162Scf00194g00015, Peaxi162Scf00194g00071, Peaxi162Scf00194g00937, Peaxi162Scf00194g01043, Peaxi162Scf00195g00412, Peaxi162Scf00195g00521, Peaxi162Scf00195g00830, Peaxi162Scf00198g00015, Peaxi162Scf00198g00136, Peaxi162Scf00198g00137, Peaxi162Scf00198g00513, Peaxi162Scf00198g01528, Peaxi162Scf00199g00612, Peaxi162Scf00201g00034,
Peaxi162Scf00201g00230, Peaxi162Scf00205g01133, Peaxi162Scf00206g00078, Peaxi162Scf00206g00079, Peaxi162Scf00207g00021, Peaxi162Scf00207g00116, Peaxi162Scf00207g00139, Peaxi162Scf00207g00248, Peaxi162Scf00207g00328, Peaxi162Scf00207g00636, Peaxi162Scf00207g00640, Peaxi162Scf00207g00728, Peaxi162Scf00207g00946, Peaxi162Scf00207g01052, Peaxi162Scf00207g01421, Peaxi162Scf00207g01539, Peaxi162Scf00208g00083, Peaxi162Scf00209g00016, Peaxi162Scf00209g00017, Peaxi162Scf00209g00325, Peaxi162Scf00209g00329, Peaxi162Scf00209g00717, Peaxi162Scf00209g00939, Peaxi162Scf00210g00097, Peaxi162Scf00212g00045,
Peaxi162Scf00212g00069, Peaxi162Scf00213g00937, Peaxi162Scf00215g00053, Peaxi162Scf00215g10114, Peaxi162Scf00216g00126, Peaxi162Scf00217g00713, Peaxi162Scf00218g00178, Peaxi162Scf00218g00314, Peaxi162Scf00218g00813, Peaxi162Scf00220g00091, Peaxi162Scf00220g00119, Peaxi162Scf00220g00612, Peaxi162Scf00221g00029, Peaxi162Scf00221g00513, Peaxi162Scf00222g00016, Peaxi162Scf00222g00117, Peaxi162Scf00222g00314, Peaxi162Scf00223g01514, Peaxi162Scf00223t00011, Peaxi162Scf00224g00034, Peaxi162Scf00224g00119, Peaxi162Scf00224g00217, Peaxi162Scf00224g00411, Peaxi162Scf00225g00014, Peaxi162Scf00225g00128,
Peaxi162Scf00225g00132, Peaxi162Scf00225g00143, Peaxi162Scf00225g00424, Peaxi162Scf00226g00319, Peaxi162Scf00226g00714, Peaxi162Scf00227g00008, Peaxi162Scf00227g00915, Peaxi162Scf00228g00914, Peaxi162Scf00229g00011, Peaxi162Scf00229g01514, Peaxi162Scf00230g01010, Peaxi162Scf00231g00042, Peaxi162Scf00231g00061, Peaxi162Scf00231g00322, Peaxi162Scf00232g00076, Peaxi162Scf00232g00101, Peaxi162Scf00232g00227, Peaxi162Scf00232g00525, Peaxi162Scf00233g00082, Peaxi162Scf00235g00010, Peaxi162Scf00235g00219, Peaxi162Scf00235g00326, Peaxi162Scf00235g00327, Peaxi162Scf00235g00732, Peaxi162Scf00236g00024,
Peaxi162Scf00236g00042, Peaxi162Scf00236g00710, Peaxi162Scf00236g00711, Peaxi162Scf00236g01011, Peaxi162Scf00237g01210, Peaxi162Scf00240g00129, Peaxi162Scf00241g00029, Peaxi162Scf00241g00030, Peaxi162Scf00241g00032, Peaxi162Scf00241g00054, Peaxi162Scf00241g00528, Peaxi162Scf00241g00624, Peaxi162Scf00241g01010, Peaxi162Scf00241g01211, Peaxi162Scf00242g00009, Peaxi162Scf00242g00093, Peaxi162Scf00242g01317, Peaxi162Scf00244g00029, Peaxi162Scf00245g00106, Peaxi162Scf00245g00117, Peaxi162Scf00245g01013, Peaxi162Scf00246g01011, Peaxi162Scf00249g00068, Peaxi162Scf00249g00811, Peaxi162Scf00251g00071,
Peaxi162Scf00251g01219, Peaxi162Scf00252g00012, Peaxi162Scf00252g00921, Peaxi162Scf00252g00922, Peaxi162Scf00252t00091, Peaxi162Scf00253g00038, Peaxi162Scf00253g00138, Peaxi162Scf00253g00324, Peaxi162Scf00253g00417, Peaxi162Scf00254g00038, Peaxi162Scf00257g10112, Peaxi162Scf00258g00438, Peaxi162Scf00258g00618, Peaxi162Scf00258g00928, Peaxi162Scf00259g00126, Peaxi162Scf00262g00059, Peaxi162Scf00262g00119, Peaxi162Scf00263g00072, Peaxi162Scf00263g00122, Peaxi162Scf00263g00523, Peaxi162Scf00263g00614, Peaxi162Scf00264g00321, Peaxi162Scf00264g00414, Peaxi162Scf00264g00846, Peaxi162Scf00265g00714,
Peaxi162Scf00266g00718, Peaxi162Scf00267g00137, Peaxi162Scf00268g00069, Peaxi162Scf00268g01210, Peaxi162Scf00269g01411, Peaxi162Scf00269g01617, Peaxi162Scf00270g00074, Peaxi162Scf00270g00516, Peaxi162Scf00271g00020, Peaxi162Scf00271g00048, Peaxi162Scf00271g00056, Peaxi162Scf00271g00128, Peaxi162Scf00271g00832, Peaxi162Scf00271g00833, Peaxi162Scf00271g00835, Peaxi162Scf00272g00827, Peaxi162Scf00273g00009, Peaxi162Scf00273g00085, Peaxi162Scf00273g00320, Peaxi162Scf00274g00048, Peaxi162Scf00274g00052, Peaxi162Scf00274g00057, Peaxi162Scf00274g00066, Peaxi162Scf00274g00075, Peaxi162Scf00274g00521,
Peaxi162Scf00274g00853, Peaxi162Scf00274g00855, Peaxi162Scf00276g00130, Peaxi162Scf00276g00131, Peaxi162Scf00276g00132, Peaxi162Scf00276g00414, Peaxi162Scf00276g00616, Peaxi162Scf00280g00065, Peaxi162Scf00280g00811, Peaxi162Scf00281g00066, Peaxi162Scf00282g00133, Peaxi162Scf00282g00331, Peaxi162Scf00282g00616, Peaxi162Scf00282g00617, Peaxi162Scf00284g00228, Peaxi162Scf00284g00417, Peaxi162Scf00284g00618, Peaxi162Scf00286g00082, Peaxi162Scf00286g00252, Peaxi162Scf00286g00439, Peaxi162Scf00286g00532, Peaxi162Scf00286g00825, Peaxi162Scf00286g00830, Peaxi162Scf00286g00911, Peaxi162Scf00287g00022,
Peaxi162Scf00287g00098, Peaxi162Scf00287g01811, Peaxi162Scf00288g00109, Peaxi162Scf00288g00118, Peaxi162Scf00290g00105, Peaxi162Scf00291g00210, Peaxi162Scf00292g00054, Peaxi162Scf00295g00017, Peaxi162Scf00295g00923, Peaxi162Scf00295g01023, Peaxi162Scf00296g00135, Peaxi162Scf00297g00213, Peaxi162Scf00299g00004, Peaxi162Scf00299g00046, Peaxi162Scf00299g00236, Peaxi162Scf00299g00310, Peaxi162Scf00299g00355, Peaxi162Scf00299g00835, Peaxi162Scf00299g01130, Peaxi162Scf00300g00517, Peaxi162Scf00300g00828, Peaxi162Scf00300g00849, Peaxi162Scf00301g01111, Peaxi162Scf00301t00131, Peaxi162Scf00302g00002
